Chorismate biosynthesis in Allostigmatella aurantiaca DW4/3-1

Class: Metabolic intermediate biosynthesis. Proteins placed by automatic annotation (unreviewed entries).

Sub-pathway: chorismate from D-erythrose 4-phosphate and phosphoenolpyruvate
Step 1 of 7: 3-deoxy-7-phosphoheptulonate synthase (EC 2.5.1.54). Genes: aroA (STAUR_5460, E3FR11)
  D-erythrose 4-phosphate + phosphoenolpyruvate + H2O = 7-phospho-2-dehydro-3-deoxy-D-arabino-heptonate + phosphate [RHEA:14717]
Step 3 of 7: 3-dehydroquinate dehydratase (EC 4.2.1.10). Genes: STAUR_2168 (E3FZV7)
  3-dehydroquinate = 3-dehydroshikimate + H2O [RHEA:21096]
Step 6 of 7: 3-phosphoshikimate 1-carboxyvinyltransferase (EC 2.5.1.19). Genes: STAUR_4040 (E3FMP5)
  3-phosphoshikimate + phosphoenolpyruvate = 5-O-(1-carboxyvinyl)-3-phosphoshikimate + phosphate [RHEA:21256]
Step 7 of 7: chorismate synthase (EC 4.2.3.5). Genes: aroC (STAUR_4042, Q08SJ6)
  5-O-(1-carboxyvinyl)-3-phosphoshikimate = chorismate + phosphate [RHEA:21020]
